Protein modification > phosphorylation > protein aspartate phosphatase superfamily > FCP phosphatase families > subcluster J phosphatase
Triticum dicoccoides, MapMan bin assignment (PLAZA 5.0)

Identifier: 18.4.26.1.8
Parent bin: Protein modification > phosphorylation > protein aspartate phosphatase superfamily > FCP phosphatase families

Genes assigned to this bin (2):
- LOC119269772 (ubiquitin-like domain-containing CTD phosphatase)
- LOC119277779 (ubiquitin-like domain-containing CTD phosphatase)
